Organism: Euzebya pacifica. Proteins placed by automatic annotation (unreviewed entries).

Other members. Genes: lspA (DVS28_a2476, A0A346XY60), lspA (DVS28_a2889, A0A346XZC1)

Pathway: lipoprotein biosynthesis (signal peptide cleavage) (protein modification) in Euzebya pacifica.
